Organism: Bradyrhizobium frederickii. Proteins placed by automatic annotation (unreviewed entries).

Sub-pathway: CO(2) and formate from oxalate
Step 1 of 2: formyl-CoA transferase (EC 2.8.3.16). Genes: frc (E4K66_04390, A0A4Y9LGR1)
  formyl-CoA + oxalate = oxalyl-CoA + formate [RHEA:16545]

Pathway: oxalate degradation (metabolic intermediate degradation) in Bradyrhizobium frederickii.
